Organism: Canis lupus familiaris

Receptors in cell-cell communication lists:
- GPC3: listed by ConnectomeDB2025; inferred from the human pair; PMID 33420124

Ligand: FAT1